Pathway: Vitamin B6 metabolism - Staphylococcus haemolyticus JCSC1435
KEGG pathway sha00750
Organism: Staphylococcus haemolyticus JCSC1435 (Prokaryotes > Bacteria > Bacilli > Staphylococcus)
Projected from a reference pathway through KEGG orthologs, so not all of it need apply to this organism.
Class: Metabolism > Metabolism of cofactors and vitamins

## Reactions
  D-Ribose 5-phosphate + D-Glyceraldehyde 3-phosphate + L-Glutamine => Pyridoxal phosphate. D-Ribose 5-phosphate + D-Glyceraldehyde 3-phosphate + L-Glutamine <=> Pyridoxal phosphate + L-Glutamate + 3 H2O + Orthophosphate (R10089, EC 4.3.3.6). Catalysed by pyridoxal 5'-phosphate synthase pdxS subunit: unnamed protein product (SH2490); pyridoxal 5'-phosphate synthase pdxT subunit: unnamed protein product (SH2489).
  O-Phospho-4-hydroxy-L-threonine => 4-Hydroxy-L-threonine. O-Phospho-4-hydroxy-L-threonine + H2O <=> 4-Hydroxy-L-threonine + Orthophosphate (R05086, EC 4.2.3.1). Catalysed by threonine synthase: thrC (SH1578).
  Pyridoxal => Pyridoxal phosphate. ATP + Pyridoxal <=> ADP + Pyridoxal phosphate (R00174, EC 2.7.1.35). Catalysed by pyridoxine kinase: thiD (SH2412).
  Pyridoxine => Pyridoxine phosphate. ATP + Pyridoxine <=> ADP + Pyridoxine phosphate (R01909, EC 2.7.1.35). Catalysed by pyridoxine kinase: thiD.
  Pyridoxamine => Pyridoxamine phosphate. ATP + Pyridoxamine <=> ADP + Pyridoxamine phosphate (R02493, EC 2.7.1.35). Catalysed by pyridoxine kinase: thiD.

## Compounds on the reference map, across all species
Pyridoxal phosphate; L-Glutamine; D-Ribose 5-phosphate; D-Glyceraldehyde 3-phosphate; Succinate semialdehyde; Pyridoxal; Glycolaldehyde; D-Erythrose 4-phosphate; Pyridoxine; Pyridoxamine; Pyridoxine phosphate; Pyridoxamine phosphate; 4-Pyridoxate; 4-Pyridoxolactone; 2-(Acetamidomethylene)succinate; 3-Hydroxy-2-methylpyridine-5-carboxylate; 4-Phospho-D-erythronate; 2-(Hydroxymethyl)-4-oxobutanoate; 3-Hydroxy-2-methylpyridine-4,5-dicarboxylate; 2-(Hydroxymethyl)-3-(acetamidomethylene)succinate; 3-Hydroxy-4-hydroxymethyl-2-methylpyridine-5-carboxylate; 2-Methyl-3-hydroxy-5-formylpyridine-4-carboxylate; Isopyridoxal; 5-Pyridoxolactone; 2-Oxo-3-hydroxy-4-phosphobutanoate; O-Phospho-4-hydroxy-L-threonine; 4-Hydroxy-L-threonine; 2-Amino-3-oxo-4-phosphonooxybutyrate; 3-Amino-2-oxopropyl phosphate

## Modules complete in this genome
  Pyridoxal phosphate biosynthesis, R5P + glyceraldehyde-3P + glutamine => pyridoxal-P (M00916)

## Related pathways
  Glycolysis / Gluconeogenesis; Pentose phosphate pathway; Glyoxylate and dicarboxylate metabolism; Butanoate metabolism; Thiamine metabolism
